Organism: Dyadobacter frigoris. Proteins placed by automatic annotation (unreviewed entries).

Sub-pathway: FMN from riboflavin (ATP route)
Step 1 of 1: riboflavin kinase (EC 2.7.1.26); FAD synthase (EC 2.7.7.2). Genes: FDK13_20585 (A0A4U6CZ78)
  riboflavin + ATP = FMN + ADP + H(+) [RHEA:14357]
  FMN + ATP + H(+) = FAD + diphosphate [RHEA:17237]

Pathway: FMN biosynthesis (cofactor biosynthesis) in Dyadobacter frigoris.
